L-lysine biosynthesis via DAP pathway in Novispirillum itersonii

Class: Amino-acid biosynthesis. Proteins placed by automatic annotation (unreviewed entries).

Sub-pathway: (S)-tetrahydrodipicolinate from L-aspartate
Step 1 of 4: aspartate kinase (EC 2.7.2.4). Genes: FHS48_001371 (A0A7W9ZEF7)
  L-aspartate + ATP = 4-phospho-L-aspartate + ADP [RHEA:23776]
Step 3 of 4: 4-hydroxy-tetrahydrodipicolinate synthase (EC 4.3.3.7). Genes: dapA (FHS48_001512, A0A7W9ZGC1)
  L-aspartate 4-semialdehyde + pyruvate = (2S,4S)-4-hydroxy-2,3,4,5-tetrahydrodipicolinate + H2O + H(+) [RHEA:34171]
Step 4 of 4: 4-hydroxy-tetrahydrodipicolinate reductase (EC 1.17.1.8). Genes: dapB (FHS48_000446, A0A7W9ZCY7)
  (S)-2,3,4,5-tetrahydrodipicolinate + NAD(+) + H2O = (2S,4S)-4-hydroxy-2,3,4,5-tetrahydrodipicolinate + NADH + H(+) [RHEA:35323]
  (S)-2,3,4,5-tetrahydrodipicolinate + NADP(+) + H2O = (2S,4S)-4-hydroxy-2,3,4,5-tetrahydrodipicolinate + NADPH + H(+) [RHEA:35331]

Sub-pathway: LL-2,6-diaminopimelate from (S)-tetrahydrodipicolinate (succinylase route)
Step 1 of 3: 2,3,4,5-tetrahydropyridine-2,6-dicarboxylate N-succinyltransferase (EC 2.3.1.117). Genes: dapD (FHS48_002888, A0A7W9ZJS1)
  (S)-2,3,4,5-tetrahydrodipicolinate + succinyl-CoA + H2O = (S)-2-succinylamino-6-oxoheptanedioate + CoA [RHEA:17325]
Step 3 of 3: succinyl-diaminopimelate desuccinylase (EC 3.5.1.18). Genes: dapE (FHS48_002889, A0A7W9ZHB1)
  N-succinyl-(2S,6S)-2,6-diaminopimelate + H2O = (2S,6S)-2,6-diaminopimelate + succinate [RHEA:22608]

Sub-pathway: DL-2,6-diaminopimelate from LL-2,6-diaminopimelate
Step 1 of 1: diaminopimelate epimerase (EC 5.1.1.7). Genes: dapF (FHS48_001257, A0A7W9ZGH2)
  (2S,6S)-2,6-diaminopimelate = meso-2,6-diaminopimelate [RHEA:15393]

Sub-pathway: L-lysine from DL-2,6-diaminopimelate
Step 1 of 1: diaminopimelate decarboxylase (EC 4.1.1.20). Genes: lysA (FHS48_002179, A0A7X0DMX9)
  meso-2,6-diaminopimelate + H(+) = L-lysine + CO2 [RHEA:15101]
